Nitrogen metabolism in Sparassis crispa

Class: Energy metabolism. Proteins placed by automatic annotation (unreviewed entries).

Member: glutamate synthase (NADPH) (EC 1.4.1.13); glutamate synthase (NADH) (EC 1.4.1.14). Genes: SCP_0404310 (A0A401GIV1)
  2 L-glutamate + NADP(+) = L-glutamine + 2-oxoglutarate + NADPH + H(+) [RHEA:15501]
  2 L-glutamate + NAD(+) = L-glutamine + 2-oxoglutarate + NADH + H(+) [RHEA:13753]
